AGORA2 Propionibacterium namnetense SK182B JCVI: Respiration
Organism: Propionibacterium namnetense SK182B JCVI
13 reactions and 39 genes.
Reactions are grouped by the subsystem they have in other AGORA2 strains.

1. ATP synthase (four protons for one ATP) (ATPS4), EC 3.6.3.14
   ADP [cytoplasm] + 4 H+ [extracellular] + phosphate [cytoplasm] → ATP [cytoplasm] + H2O [cytoplasm] + 3 H+ [cytoplasm]
   Genes: HMPREF1162_RS01310 and unknown gene and HMPREF1162_RS01315 and HMPREF1162_RS01280 and HMPREF1162_RS01320 and HMPREF1162_RS01305 and unknown genes and HMPREF1162_RS01300
   MetaNetX MNXR81785

2. cytochrome-c oxidase (2 protons) (CYO1b), EC 1.9.3.1
   2 Ferrocytochrome C + 2 H+ + 0.5 O2 → 2 Ferricytochrome c + H2O  (cytoplasm)
   Genes: HMPREF1162_RS03765 or HMPREF1162_RS03760 or HMPREF1162_RS03700
   MetaNetX MNXR68605

3. cytochrome-c oxidase (H+/e- = 2) (CYOO3), EC 1.9.3.1
   2 Ferrocytochrome C [cytoplasm] + 6 H+ [cytoplasm] + 0.5 O2 [cytoplasm] → 2 Ferricytochrome c [cytoplasm] + H2O [cytoplasm] + 4 H+ [extracellular]
   Genes: HMPREF1162_RS03765 and HMPREF1162_RS03760 and unknown gene and HMPREF1162_RS03700
   MetaNetX MNXR80471

4. cytochrome oxidase bd (ubiquinol-8: 2 protons) (CYTBD), EC 1.10.3.14
   2 H+ [cytoplasm] + 0.5 O2 [cytoplasm] + Ubiquinol-8 [cytoplasm] → H2O [cytoplasm] + 2 H+ [extracellular] + Ubiquinone-8 [cytoplasm]
   Genes: 1051006.4.2158_19.peg or 1051006.4.2159_17.peg
   MetaNetX MNXR55178

5. hydrogenase (ubiquinone-8: 2 protons) (HYD1), EC 1.12.99.6
   Hydrogen [cytoplasm] + 2 H+ [cytoplasm] + Ubiquinone-8 [cytoplasm] → 2 H+ [extracellular] + Ubiquinol-8 [cytoplasm]
   Genes: unknown genes and HMPREF1162_RS10535 and unknown genes
   MetaNetX MNXR69266

6. NADH dehydrogenase (ubiquinone-8 ) (NADH5), EC 1.6.5.3
   H+ + NADH + Ubiquinone-8 → NAD+ + Ubiquinol-8  (cytoplasm)
   Genes: HMPREF1162_RS10415
   MetaNetX MNXR83430

7. NADH dehydrogenase (ubiquinone-8 & 3.5 protons) (NADH6), EC 1.6.5.3
   4.5 H+ [cytoplasm] + NADH [cytoplasm] + Ubiquinone-8 [cytoplasm] → 3.5 H+ [extracellular] + NAD+ [cytoplasm] + Ubiquinol-8 [cytoplasm]
   Genes: HMPREF1162_RS08250 and HMPREF1162_RS08260 and (HMPREF1162_RS08240 or HMPREF1162_RS08375) and (HMPREF1162_RS06440 or HMPREF1162_RS08245) and (HMPREF1162_RS08235 or HMPREF1162_RS08370) and HMPREF1162_RS08255 and HMPREF1162_RS08295 and HMPREF1162_RS08275 and HMPREF1162_RS08265 and (HMPREF1162_RS08270 or HMPREF1162_RS08380) and HMPREF1162_RS08285 and HMPREF1162_RS08280 and HMPREF1162_RS08230 and HMPREF1162_RS08290
   MetaNetX MNXR83431

8. NADH dehydrogenase (demethylmenaquinone-8 & 0 protons) (NADH9), EC 1.6.5.3
   2-Demethylmenaquinone 8 + H+ + NADH → 2-Demethylmenaquinol 8 + NAD+  (cytoplasm)
   Genes: HMPREF1162_RS10415
   MetaNetX MNXR26765

9. Nitrate reductase (Ubiquinol-8) (NO3R1), EC 1.7.99.4
   2 H+ [cytoplasm] + Nitrate [cytoplasm] + Ubiquinol-8 [cytoplasm] → H2O [cytoplasm] + 2 H+ [extracellular] + Nitrite [cytoplasm] + Ubiquinone-8 [cytoplasm]
   Genes: 1051006.4.1122_3.peg or 1051006.4.1123_4.peg or 1051006.4.1124_2.peg or 1051006.4.1125_1.peg
   MetaNetX MNXR55771

10. Cytochrome oxidase, proton pump (Menaquinol) (CYOmq), EC 1.10.3.12
   4 H+ [cytoplasm] + Menaquinol 8 [cytoplasm] + 0.5 O2 [cytoplasm] → H2O [cytoplasm] + 4 H+ [extracellular] + Menaquinone 8 [cytoplasm]
   Genes: 1051006.4.759_7.peg or 1051006.4.771_8.peg or 1051006.4.772_6.peg or 1051006.4.773_5.peg

11. NADH dehydrogenase (menaquinone-8 & 0 protons) (NADH10), EC 1.6.5.3
   H+ + Menaquinone 8 + NADH → Menaquinol 8 + NAD+  (cytoplasm)
   Genes: HMPREF1162_RS10415
   MetaNetX MNXR83428

12. cytochrome oxidase bd (menaquinol-8: 2 protons) (CYTBD2), EC 1.10.3.12
   2 H+ [cytoplasm] + Menaquinol 8 [cytoplasm] + 0.5 O2 [cytoplasm] → H2O [cytoplasm] + 2 H+ [extracellular] + Menaquinone 8 [cytoplasm]
   Genes: 1051006.4.2158_19.peg or 1051006.4.2159_17.peg
   MetaNetX MNXR68616

13. Nitrate reductase (Menaquinol-8) (NO3R2), EC 1.7.99.4
   2 H+ [cytoplasm] + Menaquinol 8 [cytoplasm] + Nitrate [cytoplasm] → H2O [cytoplasm] + 2 H+ [extracellular] + Menaquinone 8 [cytoplasm] + Nitrite [cytoplasm]
   Genes: 1051006.4.1122_3.peg or 1051006.4.1123_4.peg or 1051006.4.1124_2.peg or 1051006.4.1125_1.peg
   MetaNetX MNXR69545

Genes: HMPREF1162_RS01310, HMPREF1162_RS01315, HMPREF1162_RS01280, HMPREF1162_RS01320, HMPREF1162_RS01305, HMPREF1162_RS01300, HMPREF1162_RS03765, HMPREF1162_RS03760, HMPREF1162_RS03700, 1051006.4.759_7.peg, 1051006.4.771_8.peg, 1051006.4.772_6.peg, 1051006.4.773_5.peg, 1051006.4.2158_19.peg, 1051006.4.2159_17.peg, HMPREF1162_RS10535, HMPREF1162_RS10415, HMPREF1162_RS08250, HMPREF1162_RS08260, HMPREF1162_RS08240, HMPREF1162_RS08375, HMPREF1162_RS06440, HMPREF1162_RS08245, HMPREF1162_RS08235, HMPREF1162_RS08370, HMPREF1162_RS08255, HMPREF1162_RS08295, HMPREF1162_RS08275, HMPREF1162_RS08265, HMPREF1162_RS08270, HMPREF1162_RS08380, HMPREF1162_RS08285, HMPREF1162_RS08280, HMPREF1162_RS08230, HMPREF1162_RS08290, 1051006.4.1122_3.peg, 1051006.4.1123_4.peg, 1051006.4.1124_2.peg, 1051006.4.1125_1.peg